Organism: Labilibaculum antarcticum SPP2, genome GCF_002356295.1 (Bacteroidota); 8 of 12 orthologous groups of one pathway present.

- ModA, ABC-type molybdate transport system, periplasmic component (COG0725): ALGA_RS18820 (WP_096431859.1, 257 aa)
- ModB, ABC-type molybdate transport system, permease component (COG4149): ALGA_RS18825 (WP_096431861.1, 231 aa)
- ModC, ABC-type molybdate transport system, ATPase component (COG4148): ALGA_RS18830 (WP_096431863.1, 364 aa)
- MoaA, GTP 3',8-cyclase MoaA (COG2896; EC 4.1.99.22): ALGA_RS01970 (WP_197705677.1, 277 aa)
- MoaC, Molybdenum cofactor biosynthesis enzyme MoaC (COG0315; EC 4.6.1.17): ALGA_RS01975 (WP_096427702.1, 152 aa)
- MobA, Molybdopterin-guanine dinucleotide biosynthesis protein A (COG0746; EC 2.7.7.77): ALGA_RS16440 (WP_096431003.1, 192 aa)
- MoeA, Molybdopterin Mo-transferase (COG0303; EC 2.10.1.1): ALGA_RS01965 (WP_096427701.1, 391 aa)
- MoaB, Molybdopterin adenylyltransferase MoaB/MogA (COG0521; EC 2.7.7.75): ALGA_RS01980 (WP_162845364.1, 313 aa)
Not found in this genome: MoaE (COG0314), MoaD (COG1977), MobB (COG1763), ThiF (COG0476)

Pathway or system: Molybdopterin biosynthesis.
